A KEGG organism pathway
Organism: Flavobacterium oreochromis (Prokaryotes > Bacteria > Bacteroidota > Flavobacterium)
Genes are placed on KEGG's reference pathway by orthology. The organism may not use every step.

Reactions
- L-Tyrosine <=> 3-(4-Hydroxyphenyl)pyruvate. L-Tyrosine + 2-Oxoglutarate <=> 3-(4-Hydroxyphenyl)pyruvate + L-Glutamate (R00734, EC 2.6.1.1, 2.6.1.9). Catalysed by aspartate aminotransferase: JJC03_07230, JJC03_15290; histidinol-phosphate aminotransferase: hisC (JJC03_13450).

The pathway described above: Novobiocin biosynthesis - Flavobacterium oreochromis
KEGG pathway foe00401
Class: Metabolism > Biosynthesis of other secondary metabolites
